# Toll-like receptor signaling pathway - Macrotis lagotis (bilby)
KEGG pathway mlao04620
Organism: Macrotis lagotis (bilby) (Eukaryotes > Animals > Mammals > other Metatheria)
Projected from a reference pathway through KEGG orthologs, so not all of it need apply to this organism.
Only part of this genome's gene assignments is listed here.
Class: Organismal Systems > Immune system

[Interactions and regulation (reference wiring, genes placed by orthology)]
141517769 [TLR2]/141517771 [TLR2] activates RAC1 and the complex of MYD88 + TOLLIP + TIRAP.
RAC1 activates PIK3CA group (PIK3CA, PIK3CB, PIK3CD, PIK3R1, PIK3R2, PIK3R3).
PIK3CA group indirectly activates AKT1/AKT2/AKT3.
AKT1/AKT2/AKT3 indirectly activates NFKB1/RELA.
NFKB1/RELA induces expression of TNF and IL12B.
TLR6 binds 141517769 [TLR2]/141517771 [TLR2].
MYD88 activates the complex of IRAK1 + IRAK4.
The complex of IRAK1 + IRAK4 activates TRAF6.
TRAF6 activates MAP3K7 and IRF5.
MAP3K7 activates IKBKB, MAP2K3/MAP2K6 and MAP2K4/MAP2K7 by phosphorylation.
IKBKB phosphorylates NFKBIA.
NFKBIA inhibits NFKB1/RELA.
MAP2K4/MAP2K7 phosphorylates MAPK9/MAPK10/MAPK8.
MAPK9/MAPK10/MAPK8 phosphorylates FOS/JUN.
FOS/JUN induces expression of TNF and IL12B.
MAP2K3/MAP2K6 phosphorylates MAPK11 group (MAPK11, MAPK12, MAPK13, MAPK14).
MAPK11 group activates FOS/JUN.
IRF5 induces expression of TNF, IL12B and 141499732 [IFNA] group (141499732 [IFNA], 141499883 [IFNA], 141499931 [IFNA], 141499977 [IFNA]).
The complex of MYD88 + TIRAP activates TRAF6.
TAB1 binds TAB2 and MAP3K7.
The complex of IKBKB + CHUK + IKBKG activates NFKB1.
TLR4 activates MYD88 and TICAM2.
TLR5 activates MYD88.
The complex of TRAF6 + RIPK1 activates MAP3K7.
RIPK1 inhibits TRAF6.
MAP3K8 inhibits NFKB1.
MAP3K8 phosphorylates MAP2K1/MAP2K2/141522752 [MAP2K1].
MAP2K1/MAP2K2/141522752 [MAP2K1] phosphorylates MAPK3/MAPK1.
MAPK3/MAPK1 activates FOS/JUN.
TLR9 activates MYD88.
MYD88 activates IRAK1.
TLR7/TLR8 binds MYD88.
TRAF3 activates the complex of TBK1 + IKBKE.
IRAK4 binds TRAF6.
IRAK4 activates IRAK1 by phosphorylation.
JAK1 activates the complex of IRF9 + STAT2 + STAT1.
TYK2 activates the complex of IRF9 + STAT2 + STAT1.

[Genes]
PIK3CA (141490744): phosphatidylinositol-4,5-bisphosphate 3-kinase catalytic subunit alpha/beta/delta [K00922; EC 2.7.1.153]
PIK3CB (141507321): phosphatidylinositol-4,5-bisphosphate 3-kinase catalytic subunit alpha/beta/delta [K00922; EC 2.7.1.153]
PIK3CD (141509177): phosphatidylinositol-4,5-bisphosphate 3-kinase catalytic subunit alpha/beta/delta [K00922; EC 2.7.1.153]
CTSK (141488581): cathepsin K [K01371; EC 3.4.22.38]
NFKB1 (141517302): nuclear factor NF-kappa-B p105 subunit [K02580]
PIK3R1 (141498262): phosphoinositide-3-kinase regulatory subunit alpha/beta/delta [K02649]
PIK3R2 (141501125): phosphoinositide-3-kinase regulatory subunit alpha/beta/delta [K02649]
PIK3R3 (141512534): phosphoinositide-3-kinase regulatory subunit alpha/beta/delta [K02649]
RIPK1 (141496822): receptor-interacting serine/threonine-protein kinase 1 [K02861; EC 2.7.11.1]
TNF (141489601): tumor necrosis factor superfamily, member 2 [K03156]
TRAF3 (141506394): TNF receptor-associated factor 3 [K03174]
TRAF6 (141518465): TNF receptor-associated factor 6 [K03175; EC 2.3.2.27]
MAP2K1 (141521659): mitogen-activated protein kinase kinase 1 [K04368; EC 2.7.12.2]
141522752: mitogen-activated protein kinase kinase 1 [K04368; EC 2.7.12.2]
MAP2K2 (141500645): mitogen-activated protein kinase kinase 2 [K04369; EC 2.7.12.2]
MAPK3 (141495705): mitogen-activated protein kinase 1/3 [K04371; EC 2.7.11.24]
MAPK1 (141502056): mitogen-activated protein kinase 1/3 [K04371; EC 2.7.11.24]
FOS (141522331): proto-oncogene protein c-fos [K04379]
RAC1 (141498518): Ras-related C3 botulinum toxin substrate 1 [K04392]
TAB1 (141515424): TAK1-binding protein 1 [K04403]
TAB2 (141488070): TAK1-binding protein 2 [K04404]
MAP3K8 (141492609): mitogen-activated protein kinase kinase kinase 8 [K04415; EC 2.7.11.25]
MAP3K7 (141487696): mitogen-activated protein kinase kinase kinase 7 [K04427; EC 2.7.11.25]
MAP2K4 (141514360): mitogen-activated protein kinase kinase 4 [K04430; EC 2.7.12.2]
MAP2K7 (141501256): mitogen-activated protein kinase kinase 7 [K04431; EC 2.7.12.2]
MAP2K3 (141501424): mitogen-activated protein kinase kinase 3 [K04432; EC 2.7.12.2]
MAP2K6 (141514157): mitogen-activated protein kinase kinase 6 [K04433; EC 2.7.12.2]
MAPK9 (141505911): mitogen-activated protein kinase 8/9/10 (c-Jun N-terminal kinase) [K04440; EC 2.7.11.24]
MAPK10 (141517534): mitogen-activated protein kinase 8/9/10 (c-Jun N-terminal kinase) [K04440; EC 2.7.11.24]
MAPK8 (141521017): mitogen-activated protein kinase 8/9/10 (c-Jun N-terminal kinase) [K04440; EC 2.7.11.24]
MAPK11 (141515526): p38 MAP kinase [K04441; EC 2.7.11.24]
MAPK12 (141515527): p38 MAP kinase [K04441; EC 2.7.11.24]
MAPK13 (141523336): p38 MAP kinase [K04441; EC 2.7.11.24]
MAPK14 (141523339): p38 MAP kinase [K04441; EC 2.7.11.24]
JUN (141512408): transcription factor AP-1 [K04448]
AKT1 (141506437): RAC serine/threonine-protein kinase [K04456; EC 2.7.11.1]
AKT2 (141509479): RAC serine/threonine-protein kinase [K04456; EC 2.7.11.1]
AKT3 (141513246): RAC serine/threonine-protein kinase [K04456; EC 2.7.11.1]
CHUK (141520783): inhibitor of nuclear factor kappa-B kinase subunit alpha [K04467; EC 2.7.11.10]
IRF9 (141521855): interferon regulatory factor 9 [K04693]
MYD88 (141496587): myeloid differentiation primary response protein MyD88 [K04729]
IRAK1 (141503224): interleukin-1 receptor-associated kinase 1 [K04730; EC 2.7.11.1]
IRAK4 (141493458): interleukin-1 receptor-associated kinase 4 [K04733; EC 2.7.11.1]
NFKBIA (141506536): NF-kappa-B inhibitor alpha [K04734]
RELA (141518767): transcription factor p65 [K04735]
TLR3 (141517614): toll-like receptor 3 [K05401]
TOLLIP (141518602): toll-interacting protein [K05402]
TIRAP (141508077): toll-interleukin 1 receptor (TIR) domain-containing adaptor protein [K05403]
TLR7 (141491464): toll-like receptor 7 [K05404]
TICAM2 (141503133): TRIF-related adaptor molecule [K05409]
TBK1 (141515001): TANK-binding kinase 1 [K05410; EC 2.7.11.10]
141499732: interferon alpha-1-like [K05414]
141499883: interferon alpha-16-like [K05414]
141499931: interferon alpha-16-like [K05414]
141499977: interferon alpha-16-like [K05414]
IL12B (141506075): interleukin 12B [K05425]
SPP1 (141517283): secreted phosphoprotein 1 [K06250]
IKBKB (141504197): inhibitor of nuclear factor kappa-B kinase subunit beta [K07209; EC 2.7.11.10]
IKBKG (141500687): inhibitor of nuclear factor kappa-B kinase subunit gamma [K07210]
IKBKE (141513055): inhibitor of nuclear factor kappa-B kinase subunit epsilon [K07211; EC 2.7.11.10]
IRF5 (141492958): interferon regulatory factor 5 [K09446]
141517769: toll-like receptor 2 [K10159]
141517771: LOW QUALITY PROTEIN: toll-like receptor 2 [K10159]
TLR4 (141505679): toll-like receptor 4 [K10160]
TLR9 (141496057): toll-like receptor 9 [K10161]
TLR5 (141513178): toll-like receptor 5 [K10168]
TLR6 (141518009): toll-like receptor 6 [K10169]
TLR8 (141491465): toll-like receptor 8 [K10170]
JAK1 (141512373): Janus kinase 1 [K11217; EC 2.7.10.2]
TYK2 (141500283): non-receptor tyrosine-protein kinase TYK2 [K11219; EC 2.7.10.2]
STAT1 (141507626): signal transducer and activator of transcription 1 [K11220]
STAT2 (141515089): signal transducer and activator of transcription 2 [K11221]
